Pathway: Sulfur relay system - Brucella canis ATCC 23365
KEGG pathway bcs04122
Organism: Brucella canis ATCC 23365 (Prokaryotes > Bacteria > Alphaproteobacteria > Brucella)
Genes are placed on KEGG's reference pathway by orthology. The organism may not use every step.
Class: Genetic Information Processing > Folding, sorting and degradation

Ubiquitin and ubiquitin-like proteins (Ubls) are signalling messengers that control many cellular functions, such as cell proliferation, apoptosis, and DNA repair. It is suggested that Ub-protein modification evolved from prokaryotic sulfurtransfer systems. Molybdenum cofactor (Moco) and thiamin are sulfur-containing cofactors whose biosynthesis includes a key sulfur transfer step that uses unique sulfur carrier proteins, MoaD and ThiS. Ubiquitin, MoaD, and ThiS are all structurally related proteins whose C-termini are activated through adenylation by homologous E1-like enzymes. s2T biosynthesis may share similar chemistry with Moco and thiamin synthesis. In Saccharomyces cerevisiae, Urm1 and Uba4 function as part of a ubl protein conjugation system, though they have sequence homology to bacterial sulfur-transfer enzymes and the ability to function in sulfur transfer.

[Interactions and regulation (reference wiring, genes placed by orthology)]
Key: -> activation, -| inhibition, => induced expression, =| repressed expression, --- binding, -+- dissociation, ..> indirect effect, -/- lost interaction, ... state change.
iscS -> BCAN_A1070 [TST]
iscS -> BCAN_A2080 [tusA]
moaD --- BCAN_A0004 [moeB]
moaD -> BCAN_A0708 [MOCS2B]
iscS -> BCAN_A0004 [moeB]

[Genes]
iscS (BCAN_A0941): Cysteine desulfurase [K04487; EC 2.8.1.7]
BCAN_A1070: 3-mercaptopyruvate sulfurtransferase [K01011; EC 2.8.1.1, 2.8.1.2]
BCAN_A2080: SirA family protein [K04085; EC 2.8.1.-]
trmU (BCAN_A1626): tRNA (5-methylaminomethyl-2-thiouridylate)-methyltransferase [K00566; EC 2.8.1.13]
BCAN_A0708: molybdopterin biosynthesis MoaE protein [K03635; EC 2.8.1.12]
moaA (BCAN_A0970): Molybdenum cofactor biosynthesis protein A [K03639; EC 4.1.99.22]
moaD (BCAN_A0709): molybdopterin converting factor, subunit 1 [K03636]
BCAN_A0004: UBA/THIF-type NAD/FAD binding protein [K21029; EC 2.7.7.80]
moaC (BCAN_A1161): molybdenum cofactor biosynthesis protein C [K03637; EC 4.6.1.17]
BCAN_B0497: molybdenum cofactor synthesis domain [K03831; EC 2.7.7.75]
thiS (BCAN_A0218): thiamine biosynthesis protein ThiS [K03154]
